Glycosylphosphatidylinositol-anchor biosynthesis in Pachycephala philippinensis

Class: Glycolipid biosynthesis. Proteins placed by automatic annotation (unreviewed entries).

Member: phosphatidylinositol N-acetylglucosaminyltransferase (EC 2.4.1.198). Genes: Piga (PACPHI_R00692, A0A7K9PM53)
  a 1,2-diacyl-sn-glycero-3-phospho-(1D-myo-inositol) + UDP-N-acetyl-alpha-D-glucosamine = a 6-(N-acetyl-alpha-D-glucosaminyl)-1-(1,2-diacyl-sn-glycero-3-phospho)-1D-myo-inositol + UDP + H(+) [RHEA:14789]
Other members. Genes: Pigv (PACPHI_R03571, A0A7K9P412), Pigl (PACPHI_R13699, A0A7K9P5S9), Pign (PACPHI_R01008, A0A7K9P6K0), Pigs (PACPHI_R04569, A0A7K9P6N8), Pigp (PACPHI_R14148, A0A7K9P9V6), Pigx (PACPHI_R05704, A0A7K9PEZ6), Pigu (PACPHI_R12617, A0A7K9PFQ7), Pigf (PACPHI_R08470, A0A7K9PLT4), Pigw (PACPHI_R03519, A0A7K9PNP6), Pigh (PACPHI_R05954, A0A7K9PVJ9), Pigg (PACPHI_R02776, A0A7K9PX04), Pigc (PACPHI_R04796, A0A7K9PXJ3), Pigk (PACPHI_R09400, A0A7K9Q3K6)
